Cell wall organisation > cell wall proteins > hydroxyproline-rich glycoprotein activities > extensin activities > extensin glycosylation
Arabidopsis thaliana, MapMan bin assignment (PLAZA 5.0)

Identifier: 21.4.1.3.3
Parent bin: Cell wall organisation > cell wall proteins > hydroxyproline-rich glycoprotein activities > extensin activities
Child terms with annotated genes: Cell wall organisation > cell wall proteins > hydroxyproline-rich glycoprotein activities > extensin activities > extensin glycosylation > extensin serine O-alpha-galactosyltransferase (1); Cell wall organisation > cell wall proteins > hydroxyproline-rich glycoprotein activities > extensin activities > extensin glycosylation > extensin beta-1,2-arabinosyltransferase (3); Cell wall organisation > cell wall proteins > hydroxyproline-rich glycoprotein activities > extensin activities > extensin glycosylation > extensin beta-1,3-arabinofuranosyltransferase (XEG113) (1)

Cell wall organisation > cell wall proteins > hydroxyproline-rich glycoprotein activities > extensin activities > extensin glycosylation > extensin serine O-alpha-galactosyltransferase (1):
- AT3G01720 (peptidyl serine alpha-galactosyltransferase)

Cell wall organisation > cell wall proteins > hydroxyproline-rich glycoprotein activities > extensin activities > extensin glycosylation > extensin beta-1,2-arabinosyltransferase (3):
RRA2, RRA1, RRA3

Cell wall organisation > cell wall proteins > hydroxyproline-rich glycoprotein activities > extensin activities > extensin glycosylation > extensin beta-1,3-arabinofuranosyltransferase (XEG113) (1):
- XEG113 (xyloglucanase 113)
